Organism: Zea mays
Source: MapMan bin assignment (PLAZA 5.0)

Genes assigned to this bin (5):
LOC100277408, LOC103650604, LOC103655492, LOC109944834, TAF8_4

MapMan bin: RNA biosynthesis > RNA polymerase II-dependent transcription > transcription co-activation > TFIId complex > component TAF8
Identifier: 15.3.4.2.6
Parent bin: RNA biosynthesis > RNA polymerase II-dependent transcription > transcription co-activation > TFIId complex
